Organism: Cenchrus purpureus
Source: MapMan bin assignment (PLAZA 5.0)

Genes assigned to this bin (3):
- GWHGAORA004566
- GWHGAORA039371
- GWHGAORA039420

MapMan bin: Cytoskeleton organisation > actin and tubulin folding > CCT chaperonin folding complex > subunit zeta (CCT6)
Identifier: 20.3.1.6
Parent bin: Cytoskeleton organisation > actin and tubulin folding > CCT chaperonin folding complex
